Adenosylcobalamin biosynthesis in Sediminibacterium ginsengisoli

Class: Cofactor biosynthesis. Proteins placed by automatic annotation (unreviewed entries).

Sub-pathway: adenosylcobalamin from cob(II)yrinate a,c-diamide
Step 2 of 7: corrinoid adenosyltransferase (EC 2.5.1.17). Genes: SAMN04488132_10432 (A0A1T4N0V7)
  2 cob(II)alamin + reduced [electron-transfer flavoprotein] + 2 ATP = 2 adenosylcob(III)alamin + 2 triphosphate + oxidized [electron-transfer flavoprotein] + 3 H(+) [RHEA:28671]
  2 cob(II)yrinate a,c diamide + reduced [electron-transfer flavoprotein] + 2 ATP = 2 adenosylcob(III)yrinate a,c-diamide + 2 triphosphate + oxidized [electron-transfer flavoprotein] + 3 H(+) [RHEA:11528]
